L-lysine degradation via saccharopine pathway in Pandoraea aquatica

Class: Amino-acid degradation. Proteins placed by automatic annotation (unreviewed entries).

Sub-pathway: glutaryl-CoA from L-lysine
Step 6 of 6: dihydrolipoyllysine-residue succinyltransferase (EC 2.3.1.61). Genes: PAQ31011_00755 (A0A5E4SHV3)
  N(6)-[(R)-dihydrolipoyl]-L-lysyl-[protein] + succinyl-CoA = N(6)-[(R)-S(8)-succinyldihydrolipoyl]-L-lysyl-[protein] + CoA [RHEA:15213]
